Hydrogenobaculum sp. 3684
=========================

Carbohydrate-active enzymes of this genome, by CAZy family (locus or protein name [GenBank protein]).
Taxonomy ID: 547143
Lineage: cellular organisms; Bacteria; Pseudomonadati; Aquificota; Aquificia; Aquificales; Aquificaceae; Hydrogenobaculum; unclassified Hydrogenobaculum
Glycoside Hydrolases (GH) in 8 proteins; GlycosylTransferases (GT) in 28 proteins; Carbohydrate Esterases (CE) in 1 proteins; Carbohydrate-Binding Modules (CBM) in 2 proteins

GH23
  Hyd3684_0549 [AEF18949.1]
  Hyd3684_0076 [AEF18485.1]
  Hyd3684_0211 [AEF18617.1]
  Hyd3684_1023 [AEF19410.1]
  Hyd3684_1306 [AEF19688.1]
GH57
  Hyd3684_0117 [AEF18526.1]
  Hyd3684_0793 [AEF19185.1]
GT2
  Hyd3684_1363 [AEF19744.1]
  Hyd3684_1293 [AEF19677.1]
  Hyd3684_0579 [AEF18978.1]
  Hyd3684_1536 [AEF19913.1]
GT4
  Hyd3684_1437 [AEF19816.1]
  Hyd3684_0694 [AEF19089.1]
  Hyd3684_0420 [AEF18823.1]
  Hyd3684_0693 [AEF19088.1]
  Hyd3684_1122 [AEF19509.1]
  Hyd3684_1541 [AEF19917.1]
  Hyd3684_0966 [AEF19353.1]
  Hyd3684_1263 [AEF19647.1]
  Hyd3684_1530 [AEF19907.1]
  Hyd3684_1540 [AEF19916.1]
GT4+GT4+GT4
  Hyd3684_1535 [AEF19912.1]
GT5
  Hyd3684_0004 [AEF18413.1]
GT9
  Hyd3684_1057 [AEF19444.1]
  Hyd3684_0657 [AEF19055.1]
GT19
  Hyd3684_0103 [AEF18512.1]
GT28
  Hyd3684_0213 [AEF18619.1]
GT30
  Hyd3684_0675 [AEF19070.1]
GT35
  Hyd3684_1055 [AEF19442.1]
GT51
  Hyd3684_0435 [AEF18836.1]
GT83
  Hyd3684_0853 [AEF19243.1]
GT119
  Hyd3684_1115 [AEF19502.1]
  Hyd3684_0212 [AEF18618.1]
GTnc
  Hyd3684_1580 [AEF19955.1]
  Hyd3684_1582 [AEF19957.1]
CE11
  Hyd3684_0629 [AEF19028.1]
CBM48+GH13
  Hyd3684_0603 [AEF19002.1]
CBM50+CBM50
  Hyd3684_0168 [AEF18576.1]